Organism: Brevibacillus laterosporus. Proteins placed by automatic annotation (unreviewed entries).

Member: D-alanine--D-alanine ligase (EC 6.3.2.4). Genes: ddl (EEL30_13780, A0A518V8G6)
  2 D-alanine + ATP = D-alanyl-D-alanine + ADP + phosphate + H(+) [RHEA:11224]
Member: UDP-N-acetylmuramate dehydrogenase (EC 1.3.1.98). Genes: murB (EEL30_24490, A0A502H6Z8)
  UDP-N-acetyl-alpha-D-muramate + NADP(+) = UDP-N-acetyl-3-O-(1-carboxyvinyl)-alpha-D-glucosamine + NADPH + H(+) [RHEA:12248]
Member: glutamate racemase (EC 5.1.1.3). Genes: racE (EEL30_12515, A0A518V7V3)
  L-glutamate = D-glutamate [RHEA:12813]
Member: UDP-N-acetylmuramoyl-L-alanine--D-glutamate ligase (EC 6.3.2.9). Genes: murD (EEL30_24505, A0A502I8P4)
  UDP-N-acetyl-alpha-D-muramoyl-L-alanine + D-glutamate + ATP = UDP-N-acetyl-alpha-D-muramoyl-L-alanyl-D-glutamate + ADP + phosphate + H(+) [RHEA:16429]
Member: UDP-N-acetylglucosamine 1-carboxyvinyltransferase (EC 2.5.1.7). Genes: murA (EEL30_24485, A0A502I9S6), murA (EEL30_04100, A0A502IFW9), murA (EEL30_04330, A0A502IJH7)
  phosphoenolpyruvate + UDP-N-acetyl-alpha-D-glucosamine = UDP-N-acetyl-3-O-(1-carboxyvinyl)-alpha-D-glucosamine + phosphate [RHEA:18681]
Member: UDP-N-acetylmuramate--L-alanine ligase (EC 6.3.2.8). Genes: murC (EEL30_12665, A0A502HSC5)
  UDP-N-acetyl-alpha-D-muramate + L-alanine + ATP = UDP-N-acetyl-alpha-D-muramoyl-L-alanine + ADP + phosphate + H(+) [RHEA:23372]
Member: UDP-N-acetylmuramoyl-L-alanyl-D-glutamate--2,6-diaminopimelate ligase (EC 6.3.2.13). Genes: murE (EEL30_24515, A0A518VDV5)
  UDP-N-acetyl-alpha-D-muramoyl-L-alanyl-D-glutamate + meso-2,6-diaminopimelate + ATP = UDP-N-acetyl-alpha-D-muramoyl-L-alanyl-gamma-D-glutamyl-meso-2,6-diaminopimelate + ADP + phosphate + H(+) [RHEA:23676]
Member: UDP-N-acetylmuramoyl-tripeptide--D-alanyl-D-alanine ligase (EC 6.3.2.10). Genes: murF (EEL30_13805, A0A518V8H1)
  D-alanyl-D-alanine + UDP-N-acetyl-alpha-D-muramoyl-L-alanyl-gamma-D-glutamyl-meso-2,6-diaminopimelate + ATP = UDP-N-acetyl-alpha-D-muramoyl-L-alanyl-gamma-D-glutamyl-meso-2,6-diaminopimeloyl-D-alanyl-D-alanine + ADP + phosphate + H(+) [RHEA:28374]
Member: phospho-N-acetylmuramoyl-pentapeptide-transferase (EC 2.7.8.13). Genes: mraY (EEL30_24510, A0A502I6V6)
  UDP-N-acetyl-alpha-D-muramoyl-L-alanyl-gamma-D-glutamyl-meso-2,6-diaminopimeloyl-D-alanyl-D-alanine + di-trans,octa-cis-undecaprenyl phosphate = di-trans,octa-cis-undecaprenyl diphospho-N-acetyl-alpha-D-muramoyl-L-alanyl-D-glutamyl-meso-2,6-diaminopimeloyl-D-alanyl-D-alanine + UMP [RHEA:28386]
Member: undecaprenyldiphospho-muramoylpentapeptide beta-N-acetylglucosaminyltransferase (EC 2.4.1.227). Genes: murG (EEL30_03290, A0A518V3C5), murG (EEL30_24495, A0A518VDV3)
  di-trans,octa-cis-undecaprenyl diphospho-N-acetyl-alpha-D-muramoyl-L-alanyl-D-glutamyl-meso-2,6-diaminopimeloyl-D-alanyl-D-alanine + UDP-N-acetyl-alpha-D-glucosamine = di-trans,octa-cis-undecaprenyl diphospho-[N-acetyl-alpha-D-glucosaminyl-(1->4)]-N-acetyl-alpha-D-muramoyl-L-alanyl-D-glutamyl-meso-2,6-diaminopimeloyl-D-alanyl-D-alanine + UDP + H(+) [RHEA:31227]
Other members. Genes: EEL30_13295 (A0A502HIL2), murJ (EEL30_11940, A0A502HWE8), EEL30_16205 (A0A502IRT6), EEL30_15160 (A0A502J4X8), EEL30_05830 (A0A518V4L0), EEL30_13175 (A0A518V868), EEL30_16355 (A0A518V9Q1)

Pathway: peptidoglycan biosynthesis (cell wall biogenesis) in Brevibacillus laterosporus.
